MapMan bin: Lipid metabolism > lipid droplet-associated activities > lipid droplet structural protein (OLEOSIN/OLO)
Species: Lotus japonicus
Database: MapMan bin assignment (PLAZA 5.0)
Identifier: 5.9.2
Parent bin: Lipid metabolism > lipid droplet-associated activities

Genes assigned to this bin (7):
Lj4g0019200, Lj1g0001254, Lj4g0019300, Lj2g0021390, Lj5g0000097, Lj1g0002121, Lj1g0022824
